A KEGG organism pathway
Organism: Paenibacillus aurantius (Prokaryotes > Bacteria > Bacilli > Paenibacillus)
Projected from a reference pathway through KEGG orthologs, so not all of it need apply to this organism.

[Genes]
MJA45_26375: alpha/beta hydrolase [K21159]

This pathway is Biosynthesis of enediyne antibiotics - Paenibacillus aurantius.
KEGG pathway paun01059
Class: Metabolism > Metabolism of terpenoids and polyketides
